Amino sugar and nucleotide sugar metabolism - Kribbella soli
KEGG pathway ksl00520
Organism: Kribbella soli (Prokaryotes > Bacteria > Actinomycetota > Kribbella)
Genes are placed on KEGG's reference pathway by orthology. The organism may not use every step.
Class: Metabolism > Glycan biosynthesis and metabolism

UDP-GlcNAc biosynthesis, prokaryotes, Fru-6P => UDP-GlcNAc (module M00909, complete in this genome)
1. D-Fructose 6-phosphate => D-Glucosamine 6-phosphate. L-Glutamine + D-Fructose 6-phosphate <=> L-Glutamate + D-Glucosamine 6-phosphate (R00768, EC 2.6.1.16). Catalysed by glutamine---fructose-6-phosphate transaminase (isomerizing): OG809_36420.
2. D-Glucosamine 6-phosphate <=> alpha-D-Glucosamine 1-phosphate. alpha-D-Glucosamine 1-phosphate <=> D-Glucosamine 6-phosphate (R02060, EC 5.4.2.10). Catalysed by phosphoglucosamine mutase: glmM (OG809_06045).
3. alpha-D-Glucosamine 1-phosphate => N-Acetyl-alpha-D-glucosamine 1-phosphate. Acetyl-CoA + alpha-D-Glucosamine 1-phosphate <=> CoA + N-Acetyl-alpha-D-glucosamine 1-phosphate (R05332, EC 2.3.1.157). Catalysed by bifunctional UDP-N-acetylglucosamine pyrophosphorylase / glucosamine-1-phosphate N-acetyltransferase: glmU (OG809_03475).
4. N-Acetyl-alpha-D-glucosamine 1-phosphate => UDP-N-acetyl-alpha-D-glucosamine. UTP + N-Acetyl-alpha-D-glucosamine 1-phosphate <=> Diphosphate + UDP-N-acetyl-alpha-D-glucosamine (R00416, EC 2.7.7.23). Catalysed by bifunctional UDP-N-acetylglucosamine pyrophosphorylase / glucosamine-1-phosphate N-acetyltransferase: glmU.

GDP-Man biosynthesis, Fru-6P => GDP-Man (module M01000, complete in this genome)
1. D-Fructose 6-phosphate <=> D-Mannose 6-phosphate. D-Mannose 6-phosphate <=> D-Fructose 6-phosphate (R00772, EC 5.3.1.8). Catalysed by mannose-6-phosphate isomerase: manA (OG809_19345).
2. D-Mannose 6-phosphate <=> D-Mannose 1-phosphate (R01818, EC 5.4.2.8). Catalysed by phosphomannomutase: OG809_18520, OG809_19330, OG809_30690, OG809_35235.
3. D-Mannose 1-phosphate <=> GDP-mannose. GTP + D-Mannose 1-phosphate <=> Diphosphate + GDP-mannose (R00885, EC 2.7.7.13). Catalysed by mannose-1-phosphate guanylyltransferase: OG809_19270.

UDP-Gal biosynthesis, Gal => UDP-Gal (module M00554, complete in this genome)
1. alpha-D-Galactose => alpha-D-Galactose 1-phosphate. ATP + alpha-D-Galactose <=> ADP + alpha-D-Galactose 1-phosphate (R01092, EC 2.7.1.6). Catalysed by galactokinase: galK (OG809_18115).
2. alpha-D-Galactose 1-phosphate <=> UDP-alpha-D-galactose. UDP-glucose + alpha-D-Galactose 1-phosphate <=> D-Glucose 1-phosphate + UDP-alpha-D-galactose (R00955, EC 2.7.7.12). Catalysed by UDPglucose--hexose-1-phosphate uridylyltransferase: galT (OG809_18120).

Further reactions
  alpha-D-Glucose 6-phosphate <=> D-Glucose 1-phosphate. D-Glucose 1-phosphate <=> alpha-D-Glucose 6-phosphate (R00959, EC 5.4.2.2). Catalysed by phosphoglucomutase: pgm (OG809_38540).
  UDP-glucose <=> UDP-alpha-D-galactose (R00291, EC 5.1.3.2). Catalysed by UDP-glucose 4-epimerase: galE (OG809_19225).
  UDP-N-acetyl-alpha-D-glucosamine <=> UDP-N-acetyl-D-mannosamine (R00420, EC 5.1.3.14). Catalysed by UDP-N-acetylglucosamine 2-epimerase (non-hydrolysing): wecB (OG809_14055).
  Chitobiose => N-Acetyl-D-glucosamine. Chitobiose + H2O <=> 2 N-Acetyl-D-glucosamine (R00022, EC 3.2.1.52). Catalysed by hexosaminidase: OG809_33025.
  N-Acetylmuramic acid 6-phosphate <=> N-Acetyl-D-glucosamine 6-phosphate. (R)-Lactate + N-Acetyl-D-glucosamine 6-phosphate <=> N-Acetylmuramic acid 6-phosphate + H2O (R08555, EC 4.2.1.126). Catalysed by N-acetylmuramic acid 6-phosphate etherase: murQ (OG809_05990).
  D-Glucose 1-phosphate <=> ADP-glucose. ATP + D-Glucose 1-phosphate <=> Diphosphate + ADP-glucose (R00948, EC 2.7.7.27). Catalysed by glucose-1-phosphate adenylyltransferase: glgC (OG809_02145).
  Arabinan => L-Arabinose. Arabinan + H2O <=> Arabinan + L-Arabinose (R01762, EC 3.2.1.55). Catalysed by alpha-L-arabinofuranosidase: OG809_15465.
  GDP-mannose => GDP-D-mannuronate. GDP-mannose + H2O + 2 NAD+ <=> GDP-D-mannuronate + 2 NADH + 2 H+ (R00880, EC 1.1.1.132). Catalysed by GDP-mannose 6-dehydrogenase: OG809_26460.
  D-Fructose => D-Fructose 6-phosphate. ATP + D-Fructose <=> ADP + D-Fructose 6-phosphate (R00760, EC 2.7.1.4). Catalysed by fructokinase: OG809_02725.

Modules complete in this genome
  UDP-Glc biosynthesis, Glc => UDP-Glc (M00549)
  UDP-Gal biosynthesis, Gal => UDP-Gal (M00554)
  UDP-GlcNAc biosynthesis, prokaryotes, Fru-6P => UDP-GlcNAc (M00909)
  UDP-MurNAc biosynthesis, Fru-6P => UDP-MurNAc (M00995)
  GDP-Man biosynthesis, Fru-6P => GDP-Man (M01000)
